Nucleotide interconversion in Vallitalea guaymasensis L81
Subsystem of AGORA2 Vallitalea guaymasensis L81, a genome-scale metabolic model of Vallitalea guaymasensis L81, version 2.01. It holds 48 reactions and 30 genes.

reaction | equation | compartment | EC | gene rule | PMID
23PDE2: 2,3-Cyclic UMP 3-nucleotidohydrolase | 2,3-cyclic UMP(1-) + H2O → 3-UMP(2-) + H+ | cytosol | 3.1.4.16 | VguL81_RS26400 | -
23PDE4: 2,3-Cyclic CMP 3-nucleotidohydrolase | 2,3-Cyclic CMP + H2O → 3-cmp + H+ | cytosol | 3.1.4.16 | VguL81_RS26400 | -
23PDE7: 2,3-Cyclic AMP 3-nucleotidohydrolase | 2,3-Cyclic AMP + H2O → 3-AMP(2-) + H+ | cytosol | 3.1.4.16 | VguL81_RS26400 | -
23PDE9: 2,3-Cyclic GMP 3-nucleotidohydrolase | 2,3-Cyclic GMP + H2O → 3-GMP + H+ | cytosol | 3.1.4.16 | VguL81_RS26400 | -
ADK1: Adenylate Kinase | AMP + ATP ⇌ 2 ADP | cytosol | 2.7.4.3 | VguL81_RS08170 | -
ADK10: adenylate kinase (dTTP) | AMP + dTTP ⇌ ADP + dTDP | cytosol | - | - | -
ADK2: adenylate kinase (Inorganic triphosphate) | AMP + triphosphate(5-) ⇌ ADP + Diphosphate | cytosol | 2.7.4.3 | VguL81_RS08170 | -
ADK3: Adentylate Kinase (GTP) | AMP + GTP ⇌ ADP + GDP | cytosol | 2.7.4.10, 2.7.4.4 | - | -
ADNCYC: Adenylate Cyclase | ATP → 3,5-cyclic AMP(1-) + Diphosphate | cytosol | 4.6.1.1 | VguL81_RS09890 or VguL81_RS09890 | -
ADPRDP: ADPribose Diphosphatase | ADPribose + H2O → AMP + 2 H+ + alpha-D-Ribose 5-phosphate | cytosol | 3.6.1.13 | VguL81_RS20385 | -
ADSS: Adenylosuccinate Synthase | L-aspartate + GTP + IMP → N6-(1,2-Dicarboxyethyl)-AMP + GDP + 2 H+ + phosphate | cytosol | 6.3.4.4 | VguL81_RS09615 | -
BPNT: 3, 5-Bisphosphate Nucleotidase | H2O + adenosine 3,5-bismonophosphate(4-) → AMP + phosphate | cytosol | 3.1.3.7, 3.1.3.97 | - | -
CYTDK1: ATPcytidine 5-Phosphotransferase | ATP + Cytidine → ADP + CMP + H+ | cytosol | 2.7.1.213, 2.7.1.48 | VguL81_RS12285 or VguL81_RS19420 | -
CYTDK2: cytidine kinase (GTP) | Cytidine + GTP → CMP + GDP + H+ | cytosol | 2.7.1.213, 2.7.1.48 | VguL81_RS12285 or VguL81_RS19420 | -
CYTDK3: ITPcytidine 5-phosphotransferase | Cytidine + ITP(3-) → CMP + H+ + IDP(3-) | cytosol | 2.7.4.14 | VguL81_RS20655 | -
CYTK1: Cytidylate Kinase (CMP) | ATP + CMP ⇌ ADP + CDP | cytosol | 2.7.4.14, 2.7.4.25 | VguL81_RS20655 | -
ADK5: adenylate kinase (CTP) | AMP + CTP ⇌ ADP + CDP | cytosol | - | - | -
CYTK2: Cytidylate Kinase (dCMP) | ATP + dCMP ⇌ ADP + dCDP | cytosol | 2.7.4.13, 2.7.4.14, 2.7.4.25 | VguL81_RS20655 | -
DGK1: Deoxyguanylate Kinase (dGMP:ATP) | ATP + dGMP ⇌ ADP + dGDP | cytosol | 2.7.4.12, 2.7.4.13, 2.7.4.8 | VguL81_RS19860 | -
DURIPP: Deoxyuridine Phosphorylase | Deoxyuridine + phosphate ⇌ 2-Deoxy-D-ribose 1-phosphate + uracil | cytosol | 2.4.2.1, 2.4.2.2, 2.4.2.3, 2.4.2.4 | (VguL81_RS08635 or VguL81_RS00565) or VguL81_RS20535 | -
IMPD: IMP Dehydrogenase | H2O + IMP + NAD+ → H+ + NADH + Xanthosine 5-phosphate | cytosol | 1.1.1.205 | VguL81_RS19130 | -
GMPS2: GMP Synthase | ATP + L-glutamine + H2O + Xanthosine 5-phosphate → AMP + L-glutamate + GMP + 2 H+ + Diphosphate | cytosol | 6.3.5.2 | VguL81_RS19200 | -
GK1: Guanylate Kinase (GMP:ATP) | ATP + GMP ⇌ ADP + GDP | cytosol | 2.7.4.8 | VguL81_RS19860 | -
GK2: guanylate kinase (GMPdATP) | dATP + GMP ⇌ dADP + GDP | cytosol | 2.7.4.8 | VguL81_RS19860 | -
r0345: ATP:AMP Phosphotransferase Ec:2.7.4.11 | ATP + dAMP(2-) ⇌ ADP + dADP | cytosol | 2.7.4.11 | VguL81_RS08170 | -
NTD9: 5-Nucleotidase (GMP) | GMP + H2O → Guanosine + phosphate | cytosol | 3.1.3.5 | VguL81_RS09800 | -
GNNUC: Guanosine ribohydrolase | Guanosine + H2O → Guanine + D-ribose | cytosol | 3.2.2.1 | VguL81_RS14305 or VguL81_RS14300 | -
NTD10: 5-Nucleotidase (XMP) | H2O + Xanthosine 5-phosphate → phosphate + xanthosine | cytosol | 3.1.3.5 | VguL81_RS09800 | -
PUNP7: Purine-Nucleoside Phosphorylase (Xanthosine) | phosphate + xanthosine ⇌ alpha-D-Ribose 1-phosphate + Xanthine | cytosol | 2.4.2.-, 2.4.2.1 | VguL81_RS00565 or VguL81_RS08635 | -
PUNP1: Purine-Nucleoside Phosphorylase (Adenosine) | Adenosine + phosphate ⇌ Adenine + alpha-D-Ribose 1-phosphate | cytosol | 2.4.2.1 | VguL81_RS08635 or VguL81_RS00565 | -
ADD: adenine deaminase | Adenine + H2O + H+ → Hypoxanthine + Ammonium | cytosol | 3.5.4.2 | VguL81_RS16360 or VguL81_RS16670 or VguL81_RS21195 or VguL81_RS19585 | -
HXAND: hypoxanthine dehydrogenase | H2O + Hypoxanthine + NAD+ → H+ + NADH + Xanthine | cytosol | 1.17.1.4 | (VguL81_RS21140 or VguL81_RS21170) or VguL81_RS21175 or (VguL81_RS21140 or VguL81_RS21180) | -
XTSNH: Xanthosine hydrolase | H2O + xanthosine → D-ribose + Xanthine | cytosol | 3.2.2.8 | VguL81_RS14300 or VguL81_RS14305 | -
INSH: Inosine hydrolase | H2O + Inosine → Hypoxanthine + D-ribose | cytosol | 3.2.2.8 | VguL81_RS14300 or VguL81_RS14305 | -
NTD6: 5-Nucleotidase (dAMP) | dAMP(2-) + H2O → 2-deoxyadenosine + phosphate | cytosol | 3.1.3.5, 3.1.3.89 | VguL81_RS09800 | -
NTD7: 5-Nucleotidase (AMP) | AMP + H2O → Adenosine + phosphate | cytosol | 3.1.3.5 | VguL81_RS09800 | -
NTD8: 5-Nucleotidase (dGMP) | dGMP + H2O → Deoxyguanosine + phosphate | cytosol | 3.1.3.5, 3.1.3.89 | VguL81_RS09800 | -
RNTR1: ribonucleoside-triphosphate reductase (ATP) | ATP + Reduced thioredoxin → dATP + H2O + Oxidized thioredoxin | cytosol | 1.17.4.2 | VguL81_RS16045 | -
RNTR2: ribonucleoside-triphosphate reductase (GTP) | GTP + Reduced thioredoxin → dGTP + H2O + Oxidized thioredoxin | cytosol | 1.17.4.2 | VguL81_RS16045 | -
TMDS: Thymidylate Synthase | dUMP + 5,10-Methylenetetrahydrofolate → 7,8-Dihydrofolate + dTMP | cytosol | 2.1.1.45 | VguL81_RS16050 | -
DTMPK: DTMP Kinase | ATP + dTMP → ADP + dTDP | cytosol | 2.7.4.12, 2.7.4.13, 2.7.4.9 | VguL81_RS10750 | -
UMPK: UMP Kinase | ATP + UMP ⇌ ADP + UDP | cytosol | 2.7.4.14, 2.7.4.22, 2.7.4.4 | - | -
CTPS1: CTP Synthase (NH3) | ATP + Ammonium + UTP → ADP + CTP + 2 H+ + phosphate | cytosol | 6.3.4.2 | VguL81_RS08705 | -
DCTPD2: dCTP deaminase | CTP + H2O + H+ → Ammonium + UTP | cytosol | 3.5.4.13 | VguL81_RS24690 | -
CYTDK4: UTPcytidine 5-phosphotransferase | Cytidine + UTP → CMP + H+ + UDP | cytosol | 2.7.1.48 | VguL81_RS12285 or VguL81_RS19420 | -
RNTR4: ribonucleoside-triphosphate reductase (UTP) | Reduced thioredoxin + UTP → dUTP + H2O + Oxidized thioredoxin | cytosol | 1.17.4.2 | VguL81_RS16045 | -
RNTR3: ribonucleoside-triphosphate reductase (CTP) | CTP + Reduced thioredoxin → dCTP + H2O + Oxidized thioredoxin | cytosol | 1.17.4.2 | VguL81_RS16045 | -
DCTPD: dCTP deaminase | dCTP + H2O + H+ → dUTP + Ammonium | cytosol | 3.5.4.13 | VguL81_RS24690 | -